Alanine, aspartate and glutamate metabolism - Serratia grimesii
KEGG pathway sgri00250
Organism: Serratia grimesii (Prokaryotes > Bacteria > Enterobacteria > Serratia)
The steps and any description are KEGG's general ones. This genome's genes are matched to them by orthology.
Only part of this genome's gene assignments is listed here.
Class: Metabolism > Amino acid metabolism

## GABA (gamma-Aminobutyrate) shunt (module M00027, partly present)
Step 1: L-Glutamate => 4-Aminobutanoate. Reaction R00261.
Step 2: 4-Aminobutanoate <=> Succinate semialdehyde. 4-Aminobutanoate + 2-Oxoglutarate <=> Succinate semialdehyde + L-Glutamate (R01648, EC 2.6.1.19). Catalysed by 4-aminobutyrate aminotransferase: puuE (SGBXF1_04255).
Step 3: Succinate semialdehyde => Succinate. Succinate semialdehyde + NAD+ + H2O <=> Succinate + NADH + H+ (R00713, EC 1.2.1.16). Catalysed by succinate-semialdehyde dehydrogenase / glutarate-semialdehyde dehydrogenase: araE (SGBXF1_02567), davD (SGBXF1_03113), gabD (SGBXF1_04254). Alternatively: Succinate semialdehyde + NADP+ + H2O <=> Succinate + NADPH + H+ (R00714, EC 1.2.1.16, 1.2.1.79). Catalysed by succinate-semialdehyde dehydrogenase / glutarate-semialdehyde dehydrogenase: araE, davD, gabD.

## Further reactions
- L-Glutamate <=> Ammonia + 2-Oxoglutarate. L-Glutamate + NAD+ + H2O <=> 2-Oxoglutarate + Ammonia + NADH + H+ (R00243, EC 1.4.1.3). Catalysed by glutamate dehydrogenase (NAD(P)+): gdhA_1 (SGBXF1_02495).
- L-Glutamate <=> Ammonia + 2-Oxoglutarate. L-Glutamate + NADP+ + H2O <=> 2-Oxoglutarate + Ammonia + NADPH + H+ (R00248, EC 1.4.1.13, 1.4.1.3, 1.4.1.4). Catalysed by glutamate dehydrogenase (NAD(P)+): gdhA_1; glutamate dehydrogenase (NADP+): gdhA_2 (SGBXF1_04628); glutamate synthase (NADPH) large chain: gltB (SGBXF1_04289); glutamate synthase (NADPH) small chain: gltD (SGBXF1_04290).
- L-Glutamine + 2-Oxoglutarate => L-Glutamate. 2 L-Glutamate + NADP+ <=> L-Glutamine + 2-Oxoglutarate + NADPH + H+ (R00114, EC 1.4.1.13). Catalysed by glutamate synthase (NADPH) large chain: gltB; glutamate synthase (NADPH) small chain: gltD.
- L-Glutamate => L-Glutamine. ATP + L-Glutamate + Ammonia <=> ADP + Orthophosphate + L-Glutamine (R00253, EC 6.3.1.2). Catalysed by glutamine synthetase: glnA (SGBXF1_04774).
- L-Glutamine => Ammonia + L-Glutamate. L-Glutamine + H2O <=> L-Glutamate + Ammonia (R00256, EC 3.5.1.2, 6.3.5.5). Catalysed by glutaminase: glsA2 (SGBXF1_04133); carbamoyl-phosphate synthase large subunit: carB (SGBXF1_00647); carbamoyl-phosphate synthase small subunit: carA (SGBXF1_00646).
- L-Glutamine => Carbamoyl phosphate. 2 ATP + L-Glutamine + HCO3- + H2O <=> 2 ADP + Orthophosphate + L-Glutamate + Carbamoyl phosphate (R00575, EC 6.3.5.5). Catalysed by carbamoyl-phosphate synthase large subunit: carB; carbamoyl-phosphate synthase small subunit: carA.
- L-Glutamine => D-Glucosamine 6-phosphate. L-Glutamine + D-Fructose 6-phosphate <=> L-Glutamate + D-Glucosamine 6-phosphate (R00768, EC 2.6.1.16). Catalysed by glutamine---fructose-6-phosphate transaminase (isomerizing): glmS (SGBXF1_00027).
- L-Glutamine => 5-Phosphoribosylamine. 5-Phosphoribosylamine + Diphosphate + L-Glutamate <=> L-Glutamine + 5-Phospho-alpha-D-ribose 1-diphosphate + H2O (R01072, EC 2.4.2.14). Catalysed by amidophosphoribosyltransferase: purF (SGBXF1_03393).
- (S)-1-Pyrroline-5-carboxylate <=> L-Glutamate. (S)-1-Pyrroline-5-carboxylate + NAD+ + 2 H2O <=> L-Glutamate + NADH + H+ (R00707, EC 1.2.1.88). Catalysed by RHH-type transcriptional regulator, proline utilization regulon repressor / proline dehydrogenase / delta 1-pyrroline-5-carboxylate dehydrogenase: putA (SGBXF1_02963).
- (S)-1-Pyrroline-5-carboxylate <=> L-Glutamate. (S)-1-Pyrroline-5-carboxylate + NADP+ + 2 H2O <=> L-Glutamate + NADPH + H+ (R00708, EC 1.2.1.88). Catalysed by RHH-type transcriptional regulator, proline utilization regulon repressor / proline dehydrogenase / delta 1-pyrroline-5-carboxylate dehydrogenase: putA.
- L-Alanine <=> Pyruvate. L-Alanine + 2-Oxoglutarate <=> Pyruvate + L-Glutamate (R00258, EC 2.6.1.2). Catalysed by alanine-synthesizing transaminase: alaA (SGBXF1_03375).
- L-Aspartate <=> Oxaloacetate. L-Aspartate + 2-Oxoglutarate <=> Oxaloacetate + L-Glutamate (R00355, EC 2.6.1.1). Catalysed by aspartate aminotransferase: aspC (SGBXF1_01694).
- L-Aspartate => Oxaloacetate. L-Aspartate + H2O + Oxygen <=> Oxaloacetate + Ammonia + Hydrogen peroxide (R00357, EC 1.4.3.16). Catalysed by L-aspartate oxidase: nadB (SGBXF1_03742).
- L-Aspartate => L-Asparagine. ATP + L-Aspartate + Ammonia <=> AMP + Diphosphate + L-Asparagine (R00483, EC 6.3.1.1). Catalysed by aspartate--ammonia ligase: asnA (SGBXF1_00012).
- L-Asparagine => L-Aspartate. L-Asparagine + H2O <=> L-Aspartate + Ammonia (R00485, EC 3.5.1.1). Catalysed by L-asparaginase: ansB (SGBXF1_01669), ansA (SGBXF1_02768); L-asparaginase / beta-aspartyl-peptidase: iaaA (SGBXF1_01514).
- L-Aspartate => Fumarate. L-Aspartate <=> Fumarate + Ammonia (R00490, EC 4.3.1.1). Catalysed by aspartate ammonia-lyase: aspA (SGBXF1_00344).
- L-Aspartate <=> L-Asparagine. ATP + L-Aspartate + L-Glutamine + H2O <=> AMP + Diphosphate + L-Asparagine + L-Glutamate (R00578, EC 6.3.5.4). Catalysed by asparagine synthase (glutamine-hydrolysing): asnB (SGBXF1_01156).
- L-Aspartate => N6-(1,2-Dicarboxyethyl)-AMP. GTP + IMP + L-Aspartate <=> GDP + Orthophosphate + N6-(1,2-Dicarboxyethyl)-AMP (R01135, EC 6.3.4.4). Catalysed by adenylosuccinate synthase: purA (SGBXF1_00378).
- N6-(1,2-Dicarboxyethyl)-AMP => Fumarate. N6-(1,2-Dicarboxyethyl)-AMP <=> Fumarate + AMP (R01083, EC 4.3.2.2). Catalysed by adenylosuccinate lyase: purB (SGBXF1_02044).
- L-Aspartate => N-Carbamoyl-L-aspartate. Carbamoyl phosphate + L-Aspartate <=> Orthophosphate + N-Carbamoyl-L-aspartate (R01397, EC 2.1.3.2). Catalysed by aspartate carbamoyltransferase catalytic subunit: pyrB (SGBXF1_00486); aspartate carbamoyltransferase regulatory subunit: pyrI (SGBXF1_00485).
- L-Aspartate => N-(L-Arginino)succinate. ATP + L-Citrulline + L-Aspartate <=> AMP + Diphosphate + N-(L-Arginino)succinate (R01954, EC 6.3.4.5). Catalysed by argininosuccinate synthase: argG (SGBXF1_04686).
- N-(L-Arginino)succinate => Fumarate. N-(L-Arginino)succinate <=> Fumarate + L-Arginine (R01086, EC 4.3.2.1). Catalysed by argininosuccinate lyase: argH (SGBXF1_04685).
